A KEGG organism pathway
Organism: Saccharolobus solfataricus P2 (Prokaryotes > Archaea > Thermoproteota > Saccharolobus)
Projected from a reference pathway through KEGG orthologs, so not all of it need apply to this organism.

## Reaction sequence 1 (genes listed for only part of it)
(1) Pyruvate => (R)-2-Methylmalate. Reaction R07399. No gene is listed for this step.
(2) (R)-2-Methylmalate <=> 2-Methylmaleate. (R)-2-Methylmalate <=> 2-Methylmaleate + H2O (R03896, EC 4.2.1.35). Catalysed by 3-isopropylmalate/(R)-2-methylmalate dehydratase large subunit: leuC (SSO2471); 3-isopropylmalate/(R)-2-methylmalate dehydratase small subunit: leuD (SSO2470).
(3) 2-Methylmaleate <=> D-erythro-3-Methylmalate. 2-Methylmaleate + H2O <=> D-erythro-3-Methylmalate (R03898, EC 4.2.1.35). Catalysed by 3-isopropylmalate/(R)-2-methylmalate dehydratase large subunit: leuC; 3-isopropylmalate/(R)-2-methylmalate dehydratase small subunit: leuD.
(4) D-erythro-3-Methylmalate <=> 2-Oxobutanoate. 2-Oxobutanoate + CO2 + NADH + H+ <=> D-erythro-3-Methylmalate + NAD+ (R00994, EC 1.1.1.85). Catalysed by 3-isopropylmalate dehydrogenase: leuB (SSO0723).

## Further reactions
* Pyruvate => (S)-2-Acetolactate. (S)-2-Acetolactate + CO2 <=> 2 Pyruvate (R00226, EC 2.2.1.6). Catalysed by acetolactate synthase I/II/III large subunit: ilvB-2 (SSO0579), ilvB-6 (SSO3210).
* Itaconate <=> Itaconyl-CoA. ATP + Itaconate + CoA <=> ADP + Orthophosphate + Itaconyl-CoA (R02404, EC 6.2.1.5). Catalysed by succinyl-CoA synthetase alpha subunit: sucD (SSO2482); succinyl-CoA synthetase beta subunit: sucC (SSO2483).

## Compounds on the reference map, across all species
Pyruvate; Acetyl-CoA; L-Glutamate; 2-Oxoglutarate; Acetate; Glyoxylate; Propanoyl-CoA; 2-Oxobutanoate; cis-Aconitate; Itaconate; Itaconyl-CoA; 4-Methylene-L-glutamate; (R)-Acetoin; (3S)-Citramalyl-CoA; 4-Methylene-L-glutamine; Mesaconate; 2-Methylmaleate; trans-Aconitate; (R)-2-Methylmalate; (S)-2-Methylmalate; 2-Hydroxyglutarate; Propanoyl phosphate; L-threo-3-Methylaspartate; (S)-2-Acetolactate; L-erythro-3-Methylmalyl-CoA; 2-Methylfumaryl-CoA; L-threo-3-Methylmalate; Methyloxaloacetate; D-threo-3-Methylmalate; D-erythro-3-Methylmalate; Parapyruvate; 4-Hydroxy-4-methylglutamate; 4-Methylene-2-oxoglutarate; 4-Methyl-L-glutamate; 2-Hydroxyparaconate

This pathway is C5-Branched dibasic acid metabolism - Saccharolobus solfataricus P2.
KEGG pathway sso00660
Class: Metabolism > Carbohydrate metabolism

## Related pathways
* Glycolysis / Gluconeogenesis; Citrate cycle (TCA cycle); Alanine, aspartate and glutamate metabolism; Valine, leucine and isoleucine biosynthesis; Pyruvate metabolism; Propanoate metabolism; Nicotinate and nicotinamide metabolism
